Organism: Mycobacterium lacus. Proteins placed by automatic annotation (unreviewed entries).

Sub-pathway: IMP from 5-formamido-1-(5-phospho-D-ribosyl)imidazole-4-carboxamide
Step 1 of 1: IMP cyclohydrolase (EC 3.5.4.10); phosphoribosylaminoimidazolecarboxamide formyltransferase (EC 2.1.2.3). Genes: purH (MLAC_31990, A0A1X1XZD1)
  IMP + H2O = 5-formamido-1-(5-phospho-D-ribosyl)imidazole-4-carboxamide [RHEA:18445]
  (6R)-10-formyltetrahydrofolate + 5-amino-1-(5-phospho-beta-D-ribosyl)imidazole-4-carboxamide = 5-formamido-1-(5-phospho-D-ribosyl)imidazole-4-carboxamide + (6S)-5,6,7,8-tetrahydrofolate [RHEA:22192]

Sub-pathway: N(1)-(5-phospho-D-ribosyl)glycinamide from 5-phospho-alpha-D-ribose 1-diphosphate
Step 1 of 2: amidophosphoribosyltransferase (EC 2.4.2.14). Genes: purF (MLAC_01440, A0A1X1YCU0)
  5-phospho-beta-D-ribosylamine + L-glutamate + diphosphate = 5-phospho-alpha-D-ribose 1-diphosphate + L-glutamine + H2O [RHEA:14905]
Step 2 of 2: phosphoribosylamine--glycine ligase (EC 6.3.4.13). Genes: purD (MLAC_01010, A0A1X1YCV4)
  5-phospho-beta-D-ribosylamine + glycine + ATP = N(1)-(5-phospho-beta-D-ribosyl)glycinamide + ADP + phosphate + H(+) [RHEA:17453]

Sub-pathway: N(2)-formyl-N(1)-(5-phospho-D-ribosyl)glycinamide from N(1)-(5-phospho-D-ribosyl)glycinamide (10-formyl THF route)
Step 1 of 1: phosphoribosylglycinamide formyltransferase 1 (EC 2.1.2.2). Genes: purN (MLAC_32000, A0A1X1XZD4)
  N(1)-(5-phospho-beta-D-ribosyl)glycinamide + (6R)-10-formyltetrahydrofolate = N(2)-formyl-N(1)-(5-phospho-beta-D-ribosyl)glycinamide + (6S)-5,6,7,8-tetrahydrofolate + H(+) [RHEA:15053]

Sub-pathway: 5-amino-1-(5-phospho-D-ribosyl)imidazole from N(2)-formyl-N(1)-(5-phospho-D-ribosyl)glycinamide
Step 1 of 2: phosphoribosylformylglycinamidine synthase (EC 6.3.5.3). Genes: purS (MLAC_01170, A0A1X1YCV3), purL (MLAC_01370, A0A7I7NES4)
  N(2)-formyl-N(1)-(5-phospho-beta-D-ribosyl)glycinamide + L-glutamine + ATP + H2O = 2-formamido-N(1)-(5-O-phospho-beta-D-ribosyl)acetamidine + L-glutamate + ADP + phosphate + H(+) [RHEA:17129]
Step 1 of 2: phosphoribosylformylglycinamidine synthase (EC 6.3.5.3); glutaminase (EC 3.5.1.2). Genes: purQ (MLAC_01180, A0A1X1YD11)
  N(2)-formyl-N(1)-(5-phospho-beta-D-ribosyl)glycinamide + L-glutamine + ATP + H2O = 2-formamido-N(1)-(5-O-phospho-beta-D-ribosyl)acetamidine + L-glutamate + ADP + phosphate + H(+) [RHEA:17129]
  L-glutamine + H2O = L-glutamate + NH4(+) [RHEA:15889]
Step 2 of 2: phosphoribosylformylglycinamidine cyclo-ligase (EC 6.3.3.1). Genes: purM (MLAC_01450, A0A1X1YCT6)
  2-formamido-N(1)-(5-O-phospho-beta-D-ribosyl)acetamidine + ATP = 5-amino-1-(5-phospho-beta-D-ribosyl)imidazole + ADP + phosphate + H(+) [RHEA:23032]

Sub-pathway: 5-amino-1-(5-phospho-D-ribosyl)imidazole-4-carboxylate from 5-amino-1-(5-phospho-D-ribosyl)imidazole (N5-CAIR route)
Step 1 of 2: 5-(carboxyamino)imidazole ribonucleotide synthase (EC 6.3.4.18). Genes: purK (MLAC_32360, A0A7I7NMY1)
  5-amino-1-(5-phospho-beta-D-ribosyl)imidazole + hydrogencarbonate + ATP = 5-carboxyamino-1-(5-phospho-D-ribosyl)imidazole + ADP + phosphate + 2 H(+) [RHEA:19317]
Step 2 of 2: 5-(carboxyamino)imidazole ribonucleotide mutase (EC 5.4.99.18). Genes: purE (MLAC_32350, A0A1X1Y694)
  5-carboxyamino-1-(5-phospho-D-ribosyl)imidazole + H(+) = 5-amino-1-(5-phospho-D-ribosyl)imidazole-4-carboxylate [RHEA:13193]

Sub-pathway: 5-amino-1-(5-phospho-D-ribosyl)imidazole-4-carboxamide from 5-amino-1-(5-phospho-D-ribosyl)imidazole-4-carboxylate
Step 1 of 2: phosphoribosylaminoimidazolesuccinocarboxamide synthase (EC 6.3.2.6). Genes: purC (MLAC_01090, A0A1X1YCP1)
  5-amino-1-(5-phospho-D-ribosyl)imidazole-4-carboxylate + L-aspartate + ATP = (2S)-2-[5-amino-1-(5-phospho-beta-D-ribosyl)imidazole-4-carboxamido]succinate + ADP + phosphate + 2 H(+) [RHEA:22628]
Step 2 of 2: adenylosuccinate lyase (EC 4.3.2.2). Genes: purB (MLAC_01060, A0A1X1YCU3)
  N(6)-(1,2-dicarboxyethyl)-AMP = fumarate + AMP [RHEA:16853]
  (2S)-2-[5-amino-1-(5-phospho-beta-D-ribosyl)imidazole-4-carboxamido]succinate = 5-amino-1-(5-phospho-beta-D-ribosyl)imidazole-4-carboxamide + fumarate [RHEA:23920]

Sub-pathway: formate from 10-formyl-5,6,7,8-tetrahydrofolate
Step 1 of 1: formyltetrahydrofolate deformylase (EC 3.5.1.10). Genes: purU (MLAC_28960, A0A7I7NLY0)
  (6R)-10-formyltetrahydrofolate + H2O = (6S)-5,6,7,8-tetrahydrofolate + formate + H(+) [RHEA:19833]

Pathway: IMP biosynthesis via de novo pathway (purine metabolism) in Mycobacterium lacus.
